MapMan bin: Lipid metabolism > sphingolipid biosynthesis > serine C-palmitoyltransferase complex
Species: Pisum sativum
Database: MapMan bin assignment (PLAZA 5.0)
Identifier: 5.4.1
Parent bin: Lipid metabolism > sphingolipid biosynthesis
Child terms with annotated genes: Lipid metabolism > sphingolipid biosynthesis > serine C-palmitoyltransferase complex > catalytic subunit LCB1 (1); Lipid metabolism > sphingolipid biosynthesis > serine C-palmitoyltransferase complex > catalytic subunit LCB2 (1)

Lipid metabolism > sphingolipid biosynthesis > serine C-palmitoyltransferase complex > catalytic subunit LCB1 (1):
- Psat2g055640

Lipid metabolism > sphingolipid biosynthesis > serine C-palmitoyltransferase complex > catalytic subunit LCB2 (1):
- Psat1g097640
